A KEGG organism pathway
Organism: Caldinitratiruptor microaerophilus (Prokaryotes > Bacteria > Clostridia > Caldinitratiruptor)
Genes are placed on KEGG's reference pathway by orthology. The organism may not use every step.

[Reactions]
* 3-Oxo-OPC8-CoA => OPC6-CoA. OPC6-CoA + Acetyl-CoA <=> CoA + 3-Oxo-OPC8-CoA (R07891, EC 2.3.1.16). Catalysed by acetyl-CoA acyltransferase: caldi_00340.
* 3-Oxo-OPC6-CoA => OPC4-CoA. OPC4-CoA + Acetyl-CoA <=> CoA + 3-Oxo-OPC6-CoA (R07895, EC 2.3.1.16). Catalysed by acetyl-CoA acyltransferase: caldi_00340.
* 3-Oxo-OPC4-CoA => (+)-7-Isojasmonic acid CoA. (+)-7-Isojasmonic acid CoA + Acetyl-CoA <=> CoA + 3-Oxo-OPC4-CoA (R07899, EC 2.3.1.16). Catalysed by acetyl-CoA acyltransferase: caldi_00340.

[Compounds on the reference map, across all species]
Phosphatidylcholine; (9S,13S,15Z)-12-Oxophyto-10,15-dienoate; (9Z,15Z)-(13S)-12,13-Epoxyoctadeca-9,11,15-trienoic acid; (9S,13S,15Z)-12-Oxo-10,11-dihydrophyto-15-enoate; 13(S)-HPOT; (9Z,12Z,15Z)-Octadecatrienoic acid; (-)-Jasmonic acid; 3-Hexenol; Methyl jasmonate; Stearidonic acid; Traumatic acid; Traumatin; 3-Hexenal; 12-Oxo-9(Z)-dodecenoic acid; 13(S)-HOT; (+)-7-Isojasmonic acid; (+)-7-Isomethyljasmonate; Etherolenic acid; Colnelenic acid; 9(S)-HPOT; 9-Oxononanoic acid; 3,6-Nonadienal; 9,10-EOT; 10-OPDA; 9(S)-HOT; OPC8-CoA; trans-2-Enoyl-OPC8-CoA; 3-Oxo-OPC8-CoA; OPC6-CoA; trans-2-Enoyl-OPC6-CoA; 3-Oxo-OPC6-CoA; OPC4-CoA; trans-2-Enoyl-OPC4-CoA; 3-Oxo-OPC4-CoA; (+)-7-Isojasmonic acid CoA; 2(R)-HPOT; 2(R)-HOT; Heptadecatrienal; Norlinolenic acid; Volicitin; 17-Hydroxylinolenic acid; (3Z)-Hex-3-en-1-yl acetate; 9-Hydroxy-12-oxo-10(E),15(Z)-octadecadienoic acid; 9-Hydroxy-12-oxo-15(Z)-octadecenoic acid

This pathway is alpha-Linolenic acid metabolism - Caldinitratiruptor microaerophilus.
KEGG pathway cmic00592
Class: Metabolism > Lipid metabolism
